Organism: Gomphillus americanus. Proteins placed by automatic annotation (unreviewed entries).

Sub-pathway: D-ribose 5-phosphate from beta-D-ribopyranose
Step 2 of 2: ribokinase (EC 2.7.1.15). Genes: GOMPHAMPRED_003793 (A0A8H3FNG7)
  D-ribose + ATP = D-ribose 5-phosphate + ADP + H(+) [RHEA:13697]

Pathway: D-ribose degradation (carbohydrate metabolism) in Gomphillus americanus.
